Organism: Marchantia polymorpha
Source: MapMan bin assignment (PLAZA 5.0)

Genes assigned to this bin (1):
- Mapoly0016s0130

MapMan bin: Cytoskeleton organisation > microtubular network > microtubule Tubulin heterodimer formation > Augmin gamma-Tubulin Ring Complex recruiting complex > component AUG5
Identifier: 20.1.2.2.5
Parent bin: Cytoskeleton organisation > microtubular network > microtubule Tubulin heterodimer formation > Augmin gamma-Tubulin Ring Complex recruiting complex
